Thiamine diphosphate biosynthesis in Novipirellula herctigrandis

Class: Cofactor biosynthesis. Proteins placed by automatic annotation (unreviewed entries).

Sub-pathway: thiamine phosphate from 4-amino-2-methyl-5-diphosphomethylpyrimidine and 4-methyl-5-(2-phosphoethyl)-thiazole
Step 1 of 1: thiamine phosphate synthase (EC 2.5.1.3). Genes: thiE (CA13_07500, A0A5C5YXC0)
  4-methyl-5-(2-phosphooxyethyl)-thiazole + 4-amino-2-methyl-5-(diphosphooxymethyl)pyrimidine + H(+) = thiamine phosphate + diphosphate [RHEA:22328]
  2-(2-carboxy-4-methylthiazol-5-yl)ethyl phosphate + 4-amino-2-methyl-5-(diphosphooxymethyl)pyrimidine + 2 H(+) = thiamine phosphate + CO2 + diphosphate [RHEA:47848]
  2-[(2R,5Z)-2-carboxy-4-methylthiazol-5(2H)-ylidene]ethyl phosphate + 4-amino-2-methyl-5-(diphosphooxymethyl)pyrimidine + 2 H(+) = thiamine phosphate + CO2 + diphosphate [RHEA:47844]

Sub-pathway: thiamine diphosphate from thiamine phosphate
Step 1 of 1: thiamine-phosphate kinase (EC 2.7.4.16). Genes: thiL (CA13_05160, A0A5C5YVM1)
  thiamine phosphate + ATP = thiamine diphosphate + ADP [RHEA:15913]

Not placed at a step:
Member: phosphomethylpyrimidine synthase (EC 4.1.99.17). Genes: thiC (CA13_45800, A0A5C5Z7P5)
  5-amino-1-(5-phospho-beta-D-ribosyl)imidazole + S-adenosyl-L-methionine = 4-amino-2-methyl-5-(phosphooxymethyl)pyrimidine + CO + 5'-deoxyadenosine + formate + L-methionine + 3 H(+) [RHEA:24840]
Member: thiazole synthase (EC 2.8.1.10). Genes: thiG (CA13_21600, A0A5C5Z092)
  [ThiS sulfur-carrier protein]-C-terminal-Gly-aminoethanethioate + 2-iminoacetate + 1-deoxy-D-xylulose 5-phosphate = [ThiS sulfur-carrier protein]-C-terminal Gly-Gly + 2-[(2R,5Z)-2-carboxy-4-methylthiazol-5(2H)-ylidene]ethyl phosphate + 2 H2O + H(+) [RHEA:26297]
